Organism: Microbacterium ginsengiterrae. Proteins placed by automatic annotation (unreviewed entries).

Sub-pathway: FMN from riboflavin (ATP route)
Step 1 of 1: riboflavin kinase (EC 2.7.1.26); FAD synthase (EC 2.7.7.2). Genes: HD600_002384 (A0A7W9CDZ4)
  riboflavin + ATP = FMN + ADP + H(+) [RHEA:14357]
  FMN + ATP + H(+) = FAD + diphosphate [RHEA:17237]

Pathway: FMN biosynthesis (cofactor biosynthesis) in Microbacterium ginsengiterrae.
